A KEGG organism pathway
Organism: Xenopus tropicalis (tropical clawed frog) (Eukaryotes > Animals > Amphibians > Anura)
Projected from a reference pathway through KEGG orthologs, so not all of it need apply to this organism.

Reaction sequence 1 (genes listed for only part of it)
1. L-Histidine => Urocanate. L-Histidine <=> Urocanate + Ammonia (R01168, EC 4.3.1.3). Catalysed by histidine ammonia-lyase: hal (100145719), hal.2 (448568).
2. Urocanate => 4-Imidazolone-5-propanoate. 4-Imidazolone-5-propanoate <=> Urocanate + H2O (R02914, EC 4.2.1.49). Catalysed by urocanate hydratase: uroc1 (595032).
3. 4-Imidazolone-5-propanoate => N-Formimino-L-glutamate. 4-Imidazolone-5-propanoate + H2O <=> N-Formimino-L-glutamate (R02288, EC 3.5.2.7). Catalysed by imidazolonepropionase: amdhd1 (493273).
4. N-Formimino-L-glutamate => N-Formyl-L-glutamate. Reaction R02286. No gene is listed for this step.
5. N-Formyl-L-glutamate => L-Glutamate. Reaction R00525. No gene is listed for this step.
  Alternative to steps 4-5: N-Formimino-L-glutamate <=> L-Glutamate. 5-Formiminotetrahydrofolate + L-Glutamate <=> Tetrahydrofolate + N-Formimino-L-glutamate (R02287, EC 2.1.2.5). Catalysed by glutamate formiminotransferase / formiminotetrahydrofolate cyclodeaminase: ftcd (448617).

Further reactions
  N(pi)-Methyl-L-histidine => beta-Alanyl-N(pi)-methyl-L-histidine. ATP + N(pi)-Methyl-L-histidine + beta-Alanine <=> ADP + Orthophosphate + beta-Alanyl-N(pi)-methyl-L-histidine (R03286, EC 6.3.2.11). Catalysed by carnosine synthase: carns1 (100487967).
  beta-Alanyl-N(pi)-methyl-L-histidine => N(pi)-Methyl-L-histidine. beta-Alanyl-N(pi)-methyl-L-histidine + H2O <=> beta-Alanine + N(pi)-Methyl-L-histidine (R03288, EC 3.4.13.20). Catalysed by beta-Ala-His dipeptidase: cndp1 (100135225).
  Imidazole-4-acetaldehyde => Imidazole-4-acetate. Imidazole-4-acetaldehyde + NAD+ + H2O <=> Imidazole-4-acetate + NADH + H+ (R04065, EC 1.2.1.3). Catalysed by aldehyde dehydrogenase (NAD+): aldh1b1 (100498540), aldh2 (448267), aldh3a2 (549291), aldh16a1 (733905); aldehyde dehydrogenase family 9 member A1: aldh9a1 (448752); aldehyde dehydrogenase family 7 member A1: aldh7a1 (549131).
  N-Formyl-L-aspartate => L-Aspartate. N-Formyl-L-aspartate + H2O <=> Formate + L-Aspartate (R00526, EC 3.5.1.15). Catalysed by aspartoacylase: aspa (733935).
  L-Histidine => Carnosine. ATP + L-Histidine + beta-Alanine <=> ADP + Orthophosphate + Carnosine (R01164, EC 6.3.2.11). Catalysed by carnosine synthase: carns1.
  Carnosine => L-Histidine. Carnosine + H2O <=> beta-Alanine + L-Histidine (R01166, EC 3.4.13.18, 3.4.13.20). Catalysed by beta-Ala-His dipeptidase: cndp1; cytosolic nonspecific dipeptidase: darmin (394903), cndp2 (394907).
  L-Histidine => Histamine. L-Histidine <=> Histamine + CO2 (R01167, EC 4.1.1.22). Catalysed by histidine decarboxylase: hdc (100497702).
  Histamine => Imidazole-4-acetaldehyde. Histamine + Oxygen + H2O <=> Imidazole-4-acetaldehyde + Ammonia + Hydrogen peroxide (R02150, EC 1.4.3.22). Catalysed by diamine oxidase: aoc1 (100486601).
  Histamine => N-Methylhistamine. S-Adenosyl-L-methionine + Histamine <=> S-Adenosyl-L-homocysteine + N-Methylhistamine (R02155, EC 2.1.1.8). Catalysed by histamine N-methyltransferase: hnmt (779808).
  N-Methylhistamine => Methylimidazole acetaldehyde. N-Methylhistamine + H2O + Oxygen <=> Methylimidazole acetaldehyde + Ammonia + Hydrogen peroxide (R04674, EC 1.4.3.22, 1.4.3.4). Catalysed by monoamine oxidase: maoa (100145726), maob (100494267), 100495198; diamine oxidase: aoc1.
  Methylimidazole acetaldehyde => Methylimidazoleacetic acid. Methylimidazole acetaldehyde + NAD+ + H2O <=> Methylimidazoleacetic acid + NADH + H+ (R04996, EC 1.2.1.5). Catalysed by aldehyde dehydrogenase (NAD(P)+): aldh3b1 (100145787), aldh3b4 (548883).
  Carnosine => beta-Alanyl-N(pi)-methyl-L-histidine. S-Adenosyl-L-methionine + Carnosine <=> S-Adenosyl-L-homocysteine + beta-Alanyl-N(pi)-methyl-L-histidine (R02144, EC 2.1.1.22). Catalysed by carnosine N-methyltransferase: carnmt1 (100144950).

Compounds on the reference map, across all species
L-Glutamate; 2-Oxoglutarate; L-Aspartate; 5-Phospho-alpha-D-ribose 1-diphosphate; L-Histidine; Carnosine; Histamine; N-Formimino-L-glutamate; Urocanate; L-Histidinol; N-Formyl-L-aspartate; N-Formyl-L-glutamate; L-Histidinol phosphate; N(pi)-Methyl-L-histidine; beta-Alanyl-N(pi)-methyl-L-histidine; 3-(Imidazol-4-yl)-2-oxopropyl phosphate; L-Histidinal; 1-(5-Phospho-D-ribosyl)-ATP; Phosphoribosyl-AMP; Imidazole-4-acetate; Imidazol-5-yl-pyruvate; N-Formimino-L-aspartate; 4-Imidazolone-5-propanoate; 1-(5-Phosphoribosyl)imidazole-4-acetate; D-erythro-1-(Imidazol-4-yl)glycerol 3-phosphate; 1-(5'-Phosphoribosyl)-5-amino-4-imidazolecarboxamide; 5-(5-Phospho-D-ribosylaminoformimino)-1-(5-phosphoribosyl)-imidazole-4-carboxamide; N-(5'-Phospho-D-1'-ribulosylformimino)-5-amino-1-(5''-phospho-D-ribosyl)-4-imidazolecarboxamide; N-Methylhistamine; Imidazole-4-acetaldehyde; (1-Ribosylimidazole)-4-acetate; 4-Imidazolone-5-acetate; 4-(beta-Acetylaminoethyl)imidazole; Hydantoin-5-propionate; Imidazole lactate; Ergothioneine; Thiourocanic acid; 4-Oxoglutaramate; Hercynine; Methylimidazole acetaldehyde; Methylimidazoleacetic acid; N-Carbamyl-L-glutamate; Isoglutamine; Formylisoglutamine; Dihydrourocanate; S-(Hercyn-2-yl)-L-cysteine S-oxide; gamma-L-Glutamyl-S-(hercyn-2-yl)-L-cysteine S-oxide

Name of this pathway: Histidine metabolism - Xenopus tropicalis (tropical clawed frog)
KEGG pathway xtr00340
Class: Metabolism > Amino acid metabolism

Modules complete in this genome
  Histidine degradation, histidine => N-formiminoglutamate => glutamate (M00045)

Related pathways
  Pentose phosphate pathway; Purine metabolism; Alanine, aspartate and glutamate metabolism
